One subsystem of EMBL GEMs Cnuella takakiae RG1 1, a genome-scale metabolic model of Cnuella takakiae RG1 1: 4 reactions and 3 genes.
The model file names no subsystems; reactions are grouped by the subsystem or pathway that their identifiers have in BiGG, VMH, KEGG or MetaCyc, so a group may be only a fragment of its pathway.

1. Dihydrodipicolinate reductase (NADH) reversible, EC 1.3.1.26
   2,3-Dihydrodipicolinate + H+ + Nicotinamide adenine dinucleotide - reduced <=> Nicotinamide adenine dinucleotide + 2,3,4,5-Tetrahydrodipicolinate  (cytosol)
   Genes: WP_073040041.1

2. L-2,3,4,5-tetrahydrodipicolinate N2-acetyltransferase, EC 2.3.1.89
   Acetyl-CoA + H2O + 2,3,4,5-Tetrahydrodipicolinate => Coenzyme A + N-Acetyl-L-2-amino-6-oxopimelate  (cytosol)
   Genes: WP_073044538.1

3. E N-acetyl-L,L-diaminopimelate aminotransferase, EC 2.6.1.-
   L-Glutamate + N-Acetyl-L-2-amino-6-oxopimelate <=> 2-Oxoglutarate + N6-Acetyl-LL-2,6-diaminoheptanedioate  (cytosol)
   Genes: WP_073045505.1

4. N-acetyl-L,L-diaminopimelate deacetylase, EC 3.5.1.47
   H2O + N6-Acetyl-LL-2,6-diaminoheptanedioate <=> LL-2,6-Diaminoheptanedioate + Acetate  (cytosol)

Subsystem: Lysine biosynthesis